# Lipid metabolism

Organism: Calamus simplicifolius
Source: MapMan bin assignment (PLAZA 5.0)

Lipid metabolism > fatty acid biosynthesis (167):
CALSI_Maker00000873, CALSI_Maker00000881, CALSI_Maker00001287, CALSI_Maker00001650, CALSI_Maker00001871, CALSI_Maker00002100, CALSI_Maker00002404, CALSI_Maker00002960, CALSI_Maker00003366, CALSI_Maker00003955, CALSI_Maker00004124, CALSI_Maker00004236, CALSI_Maker00004246, CALSI_Maker00004262, CALSI_Maker00004638, CALSI_Maker00005222, CALSI_Maker00005304, CALSI_Maker00005602, CALSI_Maker00005657, CALSI_Maker00005908, CALSI_Maker00005950, CALSI_Maker00005955, CALSI_Maker00006151, CALSI_Maker00006203, CALSI_Maker00006292,
CALSI_Maker00006368, CALSI_Maker00006683, CALSI_Maker00006952, CALSI_Maker00006981, CALSI_Maker00008122, CALSI_Maker00008270, CALSI_Maker00008307, CALSI_Maker00009175, CALSI_Maker00009223, CALSI_Maker00009379, CALSI_Maker00010186, CALSI_Maker00010394, CALSI_Maker00010699, CALSI_Maker00010709, CALSI_Maker00011118, CALSI_Maker00011440, CALSI_Maker00012178, CALSI_Maker00012614, CALSI_Maker00012659, CALSI_Maker00012895, CALSI_Maker00013296, CALSI_Maker00013415, CALSI_Maker00013418, CALSI_Maker00013693, CALSI_Maker00013765,
CALSI_Maker00013819, CALSI_Maker00013915, CALSI_Maker00013935, CALSI_Maker00014003, CALSI_Maker00014143, CALSI_Maker00014380, CALSI_Maker00014576, CALSI_Maker00014774, CALSI_Maker00014825, CALSI_Maker00015804, CALSI_Maker00016070, CALSI_Maker00016654, CALSI_Maker00017799, CALSI_Maker00018532, CALSI_Maker00018812, CALSI_Maker00018987, CALSI_Maker00019023, CALSI_Maker00019025, CALSI_Maker00021005, CALSI_Maker00021208, CALSI_Maker00021428, CALSI_Maker00021712, CALSI_Maker00022636, CALSI_Maker00023070, CALSI_Maker00023558,
CALSI_Maker00023571, CALSI_Maker00024136, CALSI_Maker00024406, CALSI_Maker00024407, CALSI_Maker00024529, CALSI_Maker00024862, CALSI_Maker00025024, CALSI_Maker00025100, CALSI_Maker00025138, CALSI_Maker00025335, CALSI_Maker00025338, CALSI_Maker00025595, CALSI_Maker00025597, CALSI_Maker00026175, CALSI_Maker00026199, CALSI_Maker00026687, CALSI_Maker00026782, CALSI_Maker00026794, CALSI_Maker00026843, CALSI_Maker00026870, CALSI_Maker00026886, CALSI_Maker00027169, CALSI_Maker00027569, CALSI_Maker00027705, CALSI_Maker00027794,
CALSI_Maker00027860, CALSI_Maker00028286, CALSI_Maker00028749, CALSI_Maker00028909, CALSI_Maker00029112, CALSI_Maker00029233, CALSI_Maker00029819, CALSI_Maker00030832, CALSI_Maker00031000, CALSI_Maker00031452, CALSI_Maker00031839, CALSI_Maker00032530, CALSI_Maker00032695, CALSI_Maker00032974, CALSI_Maker00033312, CALSI_Maker00033332, CALSI_Maker00033834, CALSI_Maker00034225, CALSI_Maker00034751, CALSI_Maker00035338, CALSI_Maker00035367, CALSI_Maker00035392, CALSI_Maker00035516, CALSI_Maker00035953, CALSI_Maker00035995,
CALSI_Maker00036791, CALSI_Maker00037479, CALSI_Maker00037651, CALSI_Maker00038168, CALSI_Maker00038262, CALSI_Maker00039149, CALSI_Maker00039265, CALSI_Maker00039541, CALSI_Maker00039624, CALSI_Maker00039658, CALSI_Maker00039697, CALSI_Maker00040119, CALSI_Maker00041210, CALSI_Maker00041361, CALSI_Maker00041372, CALSI_Maker00041799, CALSI_Maker00042396, CALSI_Maker00042515, CALSI_Maker00042934, CALSI_Maker00042947, CALSI_Maker00043117, CALSI_Maker00043232, CALSI_Maker00044447, CALSI_Maker00044553, CALSI_Maker00045234,
CALSI_Maker00045475, CALSI_Maker00045562, CALSI_Maker00045568, CALSI_Maker00045640, CALSI_Maker00045820, CALSI_Maker00046286, CALSI_Maker00046319, CALSI_Maker00046505, CALSI_Maker00046889, CALSI_Maker00047999, CALSI_Maker00048457, CALSI_Maker00048671, CALSI_Maker00049207, CALSI_Maker00049291, CALSI_Maker00050634, CALSI_Maker00050888, CALSI_Maker00051031

Lipid metabolism > glycerolipid biosynthesis (133):
CALSI_Maker00000158, CALSI_Maker00000350, CALSI_Maker00000375, CALSI_Maker00000901, CALSI_Maker00000973, CALSI_Maker00001362, CALSI_Maker00001548, CALSI_Maker00001783, CALSI_Maker00001785, CALSI_Maker00001850, CALSI_Maker00001856, CALSI_Maker00002535, CALSI_Maker00002738, CALSI_Maker00003368, CALSI_Maker00003481, CALSI_Maker00003485, CALSI_Maker00004329, CALSI_Maker00004344, CALSI_Maker00004635, CALSI_Maker00004871, CALSI_Maker00005721, CALSI_Maker00005733, CALSI_Maker00006643, CALSI_Maker00006695, CALSI_Maker00007768,
CALSI_Maker00008092, CALSI_Maker00008598, CALSI_Maker00009319, CALSI_Maker00009329, CALSI_Maker00009389, CALSI_Maker00009587, CALSI_Maker00009670, CALSI_Maker00009993, CALSI_Maker00010294, CALSI_Maker00010696, CALSI_Maker00011286, CALSI_Maker00012058, CALSI_Maker00012271, CALSI_Maker00013587, CALSI_Maker00014305, CALSI_Maker00014557, CALSI_Maker00014615, CALSI_Maker00015813, CALSI_Maker00016249, CALSI_Maker00016485, CALSI_Maker00017024, CALSI_Maker00018337, CALSI_Maker00018616, CALSI_Maker00019796, CALSI_Maker00019911,
CALSI_Maker00020373, CALSI_Maker00020912, CALSI_Maker00021512, CALSI_Maker00021525, CALSI_Maker00022502, CALSI_Maker00022977, CALSI_Maker00023265, CALSI_Maker00023768, CALSI_Maker00023863, CALSI_Maker00024886, CALSI_Maker00026815, CALSI_Maker00026958, CALSI_Maker00027162, CALSI_Maker00027314, CALSI_Maker00027411, CALSI_Maker00027450, CALSI_Maker00027510, CALSI_Maker00028102, CALSI_Maker00028358, CALSI_Maker00028508, CALSI_Maker00029182, CALSI_Maker00029693, CALSI_Maker00031006, CALSI_Maker00031194, CALSI_Maker00031823,
CALSI_Maker00031824, CALSI_Maker00031825, CALSI_Maker00032563, CALSI_Maker00033221, CALSI_Maker00033257, CALSI_Maker00033428, CALSI_Maker00033455, CALSI_Maker00033648, CALSI_Maker00033655, CALSI_Maker00033739, CALSI_Maker00033812, CALSI_Maker00034140, CALSI_Maker00034145, CALSI_Maker00034313, CALSI_Maker00034407, CALSI_Maker00034787, CALSI_Maker00034938, CALSI_Maker00036008, CALSI_Maker00036152, CALSI_Maker00036688, CALSI_Maker00036900, CALSI_Maker00038328, CALSI_Maker00038862, CALSI_Maker00039647, CALSI_Maker00039894,
CALSI_Maker00040033, CALSI_Maker00040045, CALSI_Maker00040234, CALSI_Maker00040318, CALSI_Maker00040339, CALSI_Maker00040484, CALSI_Maker00042096, CALSI_Maker00042128, CALSI_Maker00043178, CALSI_Maker00043183, CALSI_Maker00043437, CALSI_Maker00043822, CALSI_Maker00044998, CALSI_Maker00045225, CALSI_Maker00045768, CALSI_Maker00045795, CALSI_Maker00046623, CALSI_Maker00047250, CALSI_Maker00047760, CALSI_Maker00048036, CALSI_Maker00048529, CALSI_Maker00048789, CALSI_Maker00048801, CALSI_Maker00048856, CALSI_Maker00048858,
CALSI_Maker00048990, CALSI_Maker00049238, CALSI_Maker00049361, CALSI_Maker00049494, CALSI_Maker00049594, CALSI_Maker00049630, CALSI_Maker00050675, CALSI_Maker00050821

Lipid metabolism > galactolipid and sulfolipid biosynthesis (33):
CALSI_Maker00041179, CALSI_Maker00012324, CALSI_Maker00007671, CALSI_Maker00047992, CALSI_Maker00037250, CALSI_Maker00018383, CALSI_Maker00049493, CALSI_Maker00015326, CALSI_Maker00038411, CALSI_Maker00032100, CALSI_Maker00015325, CALSI_Maker00036660, CALSI_Maker00004848, CALSI_Maker00010547, CALSI_Maker00018439, CALSI_Maker00038731, CALSI_Maker00001443, CALSI_Maker00033424, CALSI_Maker00011042, CALSI_Maker00025354, CALSI_Maker00049477, CALSI_Maker00019636, CALSI_Maker00029055, CALSI_Maker00015905, CALSI_Maker00029912,
CALSI_Maker00017450, CALSI_Maker00021781, CALSI_Maker00013968, CALSI_Maker00045345, CALSI_Maker00030070, CALSI_Maker00010045, CALSI_Maker00010562, CALSI_Maker00015029

Lipid metabolism > sphingolipid biosynthesis (72):
CALSI_Maker00000252, CALSI_Maker00000506, CALSI_Maker00001102, CALSI_Maker00001103, CALSI_Maker00001107, CALSI_Maker00001159, CALSI_Maker00001788, CALSI_Maker00002241, CALSI_Maker00004093, CALSI_Maker00004882, CALSI_Maker00005440, CALSI_Maker00005921, CALSI_Maker00006470, CALSI_Maker00006589, CALSI_Maker00006617, CALSI_Maker00008705, CALSI_Maker00009658, CALSI_Maker00009892, CALSI_Maker00009911, CALSI_Maker00009972, CALSI_Maker00010261, CALSI_Maker00011229, CALSI_Maker00011457, CALSI_Maker00012590, CALSI_Maker00012666,
CALSI_Maker00014989, CALSI_Maker00016105, CALSI_Maker00016942, CALSI_Maker00017698, CALSI_Maker00018759, CALSI_Maker00018805, CALSI_Maker00019044, CALSI_Maker00019539, CALSI_Maker00020110, CALSI_Maker00021846, CALSI_Maker00024285, CALSI_Maker00025889, CALSI_Maker00027355, CALSI_Maker00027923, CALSI_Maker00028619, CALSI_Maker00030995, CALSI_Maker00031216, CALSI_Maker00031882, CALSI_Maker00032465, CALSI_Maker00034171, CALSI_Maker00035296, CALSI_Maker00036071, CALSI_Maker00036924, CALSI_Maker00037119, CALSI_Maker00037418,
CALSI_Maker00037420, CALSI_Maker00038382, CALSI_Maker00038493, CALSI_Maker00038987, CALSI_Maker00041259, CALSI_Maker00043039, CALSI_Maker00043299, CALSI_Maker00043665, CALSI_Maker00044531, CALSI_Maker00044535, CALSI_Maker00044973, CALSI_Maker00045395, CALSI_Maker00045856, CALSI_Maker00045862, CALSI_Maker00046223, CALSI_Maker00046694, CALSI_Maker00047731, CALSI_Maker00048565, CALSI_Maker00048581, CALSI_Maker00048592, CALSI_Maker00049418, CALSI_Maker00050549

Lipid metabolism > phytosterol biosynthesis (47):
CALSI_Maker00017770, CALSI_Maker00010929, CALSI_Maker00006011, CALSI_Maker00007932, CALSI_Maker00043794, CALSI_Maker00006218, CALSI_Maker00024351, CALSI_Maker00036714, CALSI_Maker00023624, CALSI_Maker00007925, CALSI_Maker00021753, CALSI_Maker00040873, CALSI_Maker00050420, CALSI_Maker00029425, CALSI_Maker00047301, CALSI_Maker00032488, CALSI_Maker00021726, CALSI_Maker00003074, CALSI_Maker00002798, CALSI_Maker00033779, CALSI_Maker00035529, CALSI_Maker00035527, CALSI_Maker00017671, CALSI_Maker00007934, CALSI_Maker00013782,
CALSI_Maker00035015, CALSI_Maker00012472, CALSI_Maker00039709, CALSI_Maker00028020, CALSI_Maker00006224, CALSI_Maker00041285, CALSI_Maker00016458, CALSI_Maker00007940, CALSI_Maker00029551, CALSI_Maker00050748, CALSI_Maker00012151, CALSI_Maker00020339, CALSI_Maker00011828, CALSI_Maker00007841, CALSI_Maker00000083, CALSI_Maker00007930, CALSI_Maker00041475, CALSI_Maker00029078, CALSI_Maker00037722, CALSI_Maker00043760, CALSI_Maker00007926, CALSI_Maker00039926

Lipid metabolism > lipid A biosynthesis (6):
CALSI_Maker00000012, CALSI_Maker00005189, CALSI_Maker00035404, CALSI_Maker00036245, CALSI_Maker00040852, CALSI_Maker00047068

Lipid metabolism > lipid degradation (178):
CALSI_Maker00023755 CALSI_Maker00046758 CALSI_Maker00041451 CALSI_Maker00021656 CALSI_Maker00048224 CALSI_Maker00003414 CALSI_Maker00023628 CALSI_Maker00031391 CALSI_Maker00038862 CALSI_Maker00042978 CALSI_Maker00026383 CALSI_Maker00041781 CALSI_Maker00006293 CALSI_Maker00011210 CALSI_Maker00040431 CALSI_Maker00019687 CALSI_Maker00035169 CALSI_Maker00049333 CALSI_Maker00043950 CALSI_Maker00037035 CALSI_Maker00021288 CALSI_Maker00016656 CALSI_Maker00048013 CALSI_Maker00007530 CALSI_Maker00000389
CALSI_Maker00038538 CALSI_Maker00026832 CALSI_Maker00034596 CALSI_Maker00014985 CALSI_Maker00026414 CALSI_Maker00007674 CALSI_Maker00025098 CALSI_Maker00011428 CALSI_Maker00025576 CALSI_Maker00049604 CALSI_Maker00018112 CALSI_Maker00047621 CALSI_Maker00033967 CALSI_Maker00039760 CALSI_Maker00007534 CALSI_Maker00028213 CALSI_Maker00027829 CALSI_Maker00011346 CALSI_Maker00023753 CALSI_Maker00027980 CALSI_Maker00034700 CALSI_Maker00009389 CALSI_Maker00010833 CALSI_Maker00038537 CALSI_Maker00036401
CALSI_Maker00049925 CALSI_Maker00019173 CALSI_Maker00014105 CALSI_Maker00039889 CALSI_Maker00019570 CALSI_Maker00042798 CALSI_Maker00031916 CALSI_Maker00047058 CALSI_Maker00006205 CALSI_Maker00029984 CALSI_Maker00046412 CALSI_Maker00043344 CALSI_Maker00041898 CALSI_Maker00011028 CALSI_Maker00012496 CALSI_Maker00030686 CALSI_Maker00023076 CALSI_Maker00000692 CALSI_Maker00013163 CALSI_Maker00001478 CALSI_Maker00048000 CALSI_Maker00009750 CALSI_Maker00050290 CALSI_Maker00030584 CALSI_Maker00034736
CALSI_Maker00021628 CALSI_Maker00048560 CALSI_Maker00023229 CALSI_Maker00006903 CALSI_Maker00032365 CALSI_Maker00001864 CALSI_Maker00007538 CALSI_Maker00032234 CALSI_Maker00049550 CALSI_Maker00049272 CALSI_Maker00048008 CALSI_Maker00016978 CALSI_Maker00003695 CALSI_Maker00036738 CALSI_Maker00021754 CALSI_Maker00021347 CALSI_Maker00029733 CALSI_Maker00023995 CALSI_Maker00040453 CALSI_Maker00016355 CALSI_Maker00002485 CALSI_Maker00024570 CALSI_Maker00025777 CALSI_Maker00009587 CALSI_Maker00003435
CALSI_Maker00045777 CALSI_Maker00039961 CALSI_Maker00028819 CALSI_Maker00037609 CALSI_Maker00044568 CALSI_Maker00024558 CALSI_Maker00003696 CALSI_Maker00041826 CALSI_Maker00013087 CALSI_Maker00044346 CALSI_Maker00010024 CALSI_Maker00006172 CALSI_Maker00024676 CALSI_Maker00049716 CALSI_Maker00022393 CALSI_Maker00016136 CALSI_Maker00034078 CALSI_Maker00014258 CALSI_Maker00028469 CALSI_Maker00037693 CALSI_Maker00044350 CALSI_Maker00040728 CALSI_Maker00018015 CALSI_Maker00047708 CALSI_Maker00007529
CALSI_Maker00018820 CALSI_Maker00041687 CALSI_Maker00031701 CALSI_Maker00041559 CALSI_Maker00010832 CALSI_Maker00014921 CALSI_Maker00030414 CALSI_Maker00040079 CALSI_Maker00019227 CALSI_Maker00018809 CALSI_Maker00020430 CALSI_Maker00033568 CALSI_Maker00025640 CALSI_Maker00038914 CALSI_Maker00038488 CALSI_Maker00022116 CALSI_Maker00002330 CALSI_Maker00001648 CALSI_Maker00050675 CALSI_Maker00041906 CALSI_Maker00046409 CALSI_Maker00038619 CALSI_Maker00042095 CALSI_Maker00001082 CALSI_Maker00002626
CALSI_Maker00036380 CALSI_Maker00012995 CALSI_Maker00028327 CALSI_Maker00024030 CALSI_Maker00007539 CALSI_Maker00019446 CALSI_Maker00013232 CALSI_Maker00046629 CALSI_Maker00019686 CALSI_Maker00050028 CALSI_Maker00049699 CALSI_Maker00023100 CALSI_Maker00033416 CALSI_Maker00014102 CALSI_Maker00046623 CALSI_Maker00019389 CALSI_Maker00030086 CALSI_Maker00007536 CALSI_Maker00020072 CALSI_Maker00040972 CALSI_Maker00009837 CALSI_Maker00001614 CALSI_Maker00013466 CALSI_Maker00046408 CALSI_Maker00008380
CALSI_Maker00002785 CALSI_Maker00019436 CALSI_Maker00023516

Lipid metabolism > lipid trafficking (64):
CALSI_Maker00000507 CALSI_Maker00001051 CALSI_Maker00001101 CALSI_Maker00003155 CALSI_Maker00004070 CALSI_Maker00004889 CALSI_Maker00005416 CALSI_Maker00005652 CALSI_Maker00006858 CALSI_Maker00008711 CALSI_Maker00010217 CALSI_Maker00011168 CALSI_Maker00011265 CALSI_Maker00011373 CALSI_Maker00011537 CALSI_Maker00011728 CALSI_Maker00012419 CALSI_Maker00014435 CALSI_Maker00014539 CALSI_Maker00014829 CALSI_Maker00015019 CALSI_Maker00015968 CALSI_Maker00016556 CALSI_Maker00016725 CALSI_Maker00020008
CALSI_Maker00020155 CALSI_Maker00020851 CALSI_Maker00020863 CALSI_Maker00022530 CALSI_Maker00022692 CALSI_Maker00022748 CALSI_Maker00022749 CALSI_Maker00023319 CALSI_Maker00025439 CALSI_Maker00026510 CALSI_Maker00029058 CALSI_Maker00029633 CALSI_Maker00032010 CALSI_Maker00032633 CALSI_Maker00032706 CALSI_Maker00034903 CALSI_Maker00035159 CALSI_Maker00035214 CALSI_Maker00036518 CALSI_Maker00036668 CALSI_Maker00037058 CALSI_Maker00037515 CALSI_Maker00038432 CALSI_Maker00039654 CALSI_Maker00039989
CALSI_Maker00040716 CALSI_Maker00040856 CALSI_Maker00040874 CALSI_Maker00041090 CALSI_Maker00041131 CALSI_Maker00041772 CALSI_Maker00042300 CALSI_Maker00042332 CALSI_Maker00043054 CALSI_Maker00043752 CALSI_Maker00044146 CALSI_Maker00045571 CALSI_Maker00047777 CALSI_Maker00048569

Lipid metabolism > lipid droplet-associated activities (24):
CALSI_Maker00001255, CALSI_Maker00012050, CALSI_Maker00014869, CALSI_Maker00015236, CALSI_Maker00017391, CALSI_Maker00019043, CALSI_Maker00019705, CALSI_Maker00025524, CALSI_Maker00025934, CALSI_Maker00026961, CALSI_Maker00028916, CALSI_Maker00032080, CALSI_Maker00035737, CALSI_Maker00036409, CALSI_Maker00039831, CALSI_Maker00040861, CALSI_Maker00040988, CALSI_Maker00044811, CALSI_Maker00045399, CALSI_Maker00046622, CALSI_Maker00046659, CALSI_Maker00046748, CALSI_Maker00047173, CALSI_Maker00048614

Identifier: 5
Child terms with annotated genes: Lipid metabolism > fatty acid biosynthesis (167); Lipid metabolism > glycerolipid biosynthesis (133); Lipid metabolism > galactolipid and sulfolipid biosynthesis (33); Lipid metabolism > sphingolipid biosynthesis (72); Lipid metabolism > phytosterol biosynthesis (47); Lipid metabolism > lipid A biosynthesis (6); Lipid metabolism > lipid degradation (178); Lipid metabolism > lipid trafficking (64); Lipid metabolism > lipid droplet-associated activities (24)
